L-arginine biosynthesis in Mucor ambiguus

Class: Amino-acid biosynthesis. Proteins placed by automatic annotation (unreviewed entries).

Sub-pathway: N(2)-acetyl-L-ornithine from L-glutamate
Step 1 of 4: amino-acid N-acetyltransferase (EC 2.3.1.1); glutamate N-acetyltransferase (EC 2.3.1.35). Genes: MAM1_0330d09741 (A0A0C9N6J6)
  L-glutamate + acetyl-CoA = N-acetyl-L-glutamate + CoA + H(+) [RHEA:24292]
  N(2)-acetyl-L-ornithine + L-glutamate = N-acetyl-L-glutamate + L-ornithine [RHEA:15349]
Step 2 of 4: acetylglutamate kinase (EC 2.7.2.8). Genes: MAM1_0019c01702 (A0A0C9M1I3)
  N-acetyl-L-glutamate + ATP = N-acetyl-L-glutamyl 5-phosphate + ADP [RHEA:14629]

Not placed at a step:
Other members. Genes: MAM1_0073c04240 (A0A0C9LUC3), MAM1_0047c03206 (A0A0C9M3W2), MAM1_0084c04640 (A0A0C9M629), MAM1_0112d05604 (A0A0C9MS22)
